Pathway: Phenylalanine, tyrosine and tryptophan biosynthesis - Chlamydia psittaci 6BC
KEGG pathway chb00400
Organism: Chlamydia psittaci 6BC (Prokaryotes > Bacteria > Chlamydiota > Chlamydia)
Genes are placed on KEGG's reference pathway by orthology. The organism may not use every step.
Class: Metabolism > Amino acid metabolism

Shikimate pathway, phosphoenolpyruvate + erythrose-4P => chorismate (module M00022, complete in this genome):
Step 1: Phosphoenolpyruvate + D-Erythrose 4-phosphate => 2-Dehydro-3-deoxy-D-arabino-heptonate 7-phosphate. Phosphoenolpyruvate + D-Erythrose 4-phosphate + H2O <=> 2-Dehydro-3-deoxy-D-arabino-heptonate 7-phosphate + Orthophosphate (R01826, EC 2.5.1.54). Catalysed by 3-deoxy-7-phosphoheptulonate synthase: aroF (G5O_0291).
Step 2: 2-Dehydro-3-deoxy-D-arabino-heptonate 7-phosphate => 3-Dehydroquinate. 2-Dehydro-3-deoxy-D-arabino-heptonate 7-phosphate <=> 3-Dehydroquinate + Orthophosphate (R03083, EC 4.2.3.4). Catalysed by 3-dehydroquinate synthase: aroB (G5O_0761).
Step 3: 3-Dehydroquinate <=> 3-Dehydroshikimate. 3-Dehydroquinate <=> 3-Dehydroshikimate + H2O (R03084, EC 4.2.1.10). Catalysed by 3-dehydroquinate dehydratase / shikimate dehydrogenase: G5O_0762.
Step 4: 3-Dehydroshikimate <=> Shikimate. Shikimate + NADP+ <=> 3-Dehydroshikimate + NADPH + H+ (R02413, EC 1.1.1.25). Catalysed by 3-dehydroquinate dehydratase / shikimate dehydrogenase: G5O_0762.
Step 5: Shikimate => Shikimate 3-phosphate. ATP + Shikimate <=> ADP + Shikimate 3-phosphate (R02412, EC 2.7.1.71). Catalysed by shikimate kinase: aroK (G5O_0759).
Step 6: Shikimate 3-phosphate <=> 5-O-(1-Carboxyvinyl)-3-phosphoshikimate. Phosphoenolpyruvate + Shikimate 3-phosphate <=> Orthophosphate + 5-O-(1-Carboxyvinyl)-3-phosphoshikimate (R03460, EC 2.5.1.19). Catalysed by 3-phosphoshikimate 1-carboxyvinyltransferase: aroA (G5O_0758).
Step 7: 5-O-(1-Carboxyvinyl)-3-phosphoshikimate => Chorismate. 5-O-(1-Carboxyvinyl)-3-phosphoshikimate <=> Chorismate + Orthophosphate (R01714, EC 4.2.3.5). Catalysed by chorismate synthase: aroC (G5O_0760).

Further reactions:
- Phenylpyruvate <=> L-Phenylalanine. L-Phenylalanine + 2-Oxoglutarate <=> Phenylpyruvate + L-Glutamate (R00694, EC 2.6.1.1). Catalysed by aspartate aminotransferase: G5O_0013.
- 3-(4-Hydroxyphenyl)pyruvate <=> L-Tyrosine. L-Tyrosine + 2-Oxoglutarate <=> 3-(4-Hydroxyphenyl)pyruvate + L-Glutamate (R00734, EC 2.6.1.1). Catalysed by aspartate aminotransferase: G5O_0013.

Modules complete in this genome:
- Shikimate pathway, phosphoenolpyruvate + erythrose-4P => chorismate (M00022)
